EMBL GEMs Catenulispora acidiphila DSM 44928: Other Amino Acid Metabolism
Organism: Catenulispora acidiphila DSM 44928
3 reactions and 4 genes.
The model file names no subsystems; reactions are grouped by the subsystem or pathway that their identifiers have in BiGG, VMH, KEGG or MetaCyc, so a group may be only a fragment of its pathway.

1. Amidase (AMID4), EC 3.5.1.4
   H2O + Acetamide → Acetate + Ammonium  (cytosol)
   Genes: WP_012785720.1

2. Choline dehydrogenase (CHOLD), EC 1.1.1.1
   Choline + NAD+ → Betaine aldehyde + H+ + NADH  (cytosol)
   Genes: WP_012785946.1 or WP_015793051.1

3. D amino acid oxidase (DALAOX), EC 1.4.3.3
   D-Alanine + H2O + O2 → Hydrogen peroxide + Ammonium + Pyruvate  (cytosol)
   Genes: WP_015794506.1

Genes: WP_012785720.1, WP_012785946.1, WP_015793051.1, WP_015794506.1